# Vradi05g13630 targets

Organism: Vigna radiata
Source: PlantRegMap
Method: promoter motif matches that lie in conserved elements or pass the FunTFBS conservation filter

Targets with a functional binding site (FunTFBS) (15):
Vradi0189s00090, Vradi01g03340, Vradi0421s00080, Vradi0513s00010, Vradi06g01150, Vradi07g00250, Vradi07g23290, Vradi07g25660, Vradi08g13070, Vradi09g07390, Vradi10g08140, Vradi10g11430, Vradi11g10040, Vradi11g10410, Vradi11g11630

Targets with a motif in a conserved element (73):
Vradi10g06480, Vradi05g12850, Vradi11g08930, Vradi07g19680, Vradi11g04960, Vradi0023s00870, Vradi02g12700, Vradi05g00070, Vradi02g12990, Vradi07g17350, Vradi06g00370, Vradi05g02750, Vradi0070s00430, Vradi10g08710, Vradi0221s00010, Vradi02g00300, Vradi03g09900, Vradi03g07410, Vradi06g12420, Vradi02g08810, Vradi02g06790, Vradi07g25770, Vradi0086s00150, Vradi11g03530, Vradi06g01610,
Vradi01g03750, Vradi09g02180, Vradi02g07300, Vradi02g03120, Vradi05g22650, Vradi10g09840, Vradi11g11200, Vradi11g12380, Vradi05g00240, Vradi01g03690, Vradi05g20470, Vradi05g23460, Vradi0158s00600, Vradi05g08090, Vradi06g07520, Vradi02g02520, Vradi02g05400, Vradi08g23240, Vradi02g04370, Vradi08g23250, Vradi02g11460, Vradi0184s00310, Vradi07g18300, Vradi10g12680, Vradi07g05930,
Vradi02g08370, Vradi04g03830, Vradi02g02420, Vradi01g09180, Vradi09g02260, Vradi04g02320, Vradi07g17680, Vradi03g05730, Vradi04g02540, Vradi08g19010, Vradi10g04200, Vradi11g06580, Vradi08g02530, Vradi05g13620, Vradi0253s00070, Vradi01g11140, Vradi10g07190, Vradi07g28580, Vradi0007s01270, Vradi0228s00110, Vradi10g09070, Vradi10g05660, Vradi10g02580
